Organism: Kalanchoe marnieriana
Source: PlantRegMap (part 4 of 6)
Method: promoter scan with the factor's binding motif, no further support

Genes with the motif in their promoter, continued:
Kalax.0238s0071, Kalax.0238s0075, Kalax.0238s0076, Kalax.0239s0004, Kalax.0239s0016, Kalax.0239s0019, Kalax.0239s0020, Kalax.0239s0022, Kalax.0239s0027, Kalax.0239s0032, Kalax.0239s0037, Kalax.0239s0038, Kalax.0239s0040, Kalax.0239s0043, Kalax.0239s0049, Kalax.0239s0057, Kalax.0239s0062, Kalax.0239s0065, Kalax.0239s0069, Kalax.0240s0002, Kalax.0240s0003, Kalax.0240s0025, Kalax.0240s0028, Kalax.0240s0033, Kalax.0241s0002,
Kalax.0241s0004, Kalax.0241s0008, Kalax.0241s0009, Kalax.0241s0011, Kalax.0241s0014, Kalax.0241s0017, Kalax.0241s0018, Kalax.0241s0021, Kalax.0241s0025, Kalax.0241s0029, Kalax.0241s0030, Kalax.0241s0031, Kalax.0241s0032, Kalax.0241s0035, Kalax.0241s0040, Kalax.0241s0042, Kalax.0241s0044, Kalax.0241s0047, Kalax.0241s0048, Kalax.0241s0055, Kalax.0241s0059, Kalax.0241s0071, Kalax.0242s0020, Kalax.0242s0022, Kalax.0242s0024,
Kalax.0242s0025, Kalax.0242s0026, Kalax.0242s0030, Kalax.0242s0033, Kalax.0242s0034, Kalax.0243s0002, Kalax.0243s0006, Kalax.0243s0007, Kalax.0243s0014, Kalax.0243s0023, Kalax.0243s0027, Kalax.0243s0030, Kalax.0243s0035, Kalax.0243s0036, Kalax.0243s0039, Kalax.0244s0002, Kalax.0244s0006, Kalax.0244s0014, Kalax.0244s0015, Kalax.0244s0016, Kalax.0244s0018, Kalax.0244s0019, Kalax.0244s0023, Kalax.0244s0025, Kalax.0244s0029,
Kalax.0244s0034, Kalax.0244s0042, Kalax.0244s0045, Kalax.0244s0046, Kalax.0244s0048, Kalax.0244s0049, Kalax.0245s0001, Kalax.0245s0003, Kalax.0245s0015, Kalax.0245s0022, Kalax.0245s0023, Kalax.0245s0024, Kalax.0245s0040, Kalax.0245s0042, Kalax.0245s0046, Kalax.0245s0047, Kalax.0246s0002, Kalax.0246s0005, Kalax.0246s0007, Kalax.0246s0008, Kalax.0246s0009, Kalax.0246s0010, Kalax.0246s0011, Kalax.0246s0013, Kalax.0246s0017,
Kalax.0246s0023, Kalax.0246s0025, Kalax.0247s0002, Kalax.0247s0003, Kalax.0247s0007, Kalax.0247s0009, Kalax.0247s0019, Kalax.0247s0020, Kalax.0247s0033, Kalax.0247s0038, Kalax.0247s0046, Kalax.0247s0054, Kalax.0248s0005, Kalax.0248s0009, Kalax.0248s0013, Kalax.0248s0025, Kalax.0248s0030, Kalax.0248s0035, Kalax.0248s0043, Kalax.0248s0044, Kalax.0248s0054, Kalax.0248s0056, Kalax.0248s0057, Kalax.0248s0058, Kalax.0248s0070,
Kalax.0248s0071, Kalax.0248s0072, Kalax.0249s0001, Kalax.0249s0007, Kalax.0249s0011, Kalax.0249s0016, Kalax.0249s0021, Kalax.0249s0022, Kalax.0249s0024, Kalax.0249s0026, Kalax.0249s0027, Kalax.0249s0033, Kalax.0249s0037, Kalax.0249s0041, Kalax.0249s0042, Kalax.0249s0046, Kalax.0249s0048, Kalax.0250s0005, Kalax.0250s0007, Kalax.0250s0008, Kalax.0250s0011, Kalax.0250s0013, Kalax.0250s0016, Kalax.0250s0028, Kalax.0250s0032,
Kalax.0250s0040, Kalax.0250s0049, Kalax.0251s0001, Kalax.0251s0008, Kalax.0251s0015, Kalax.0251s0017, Kalax.0251s0021, Kalax.0251s0028, Kalax.0251s0030, Kalax.0251s0034, Kalax.0252s0001, Kalax.0252s0009, Kalax.0252s0015, Kalax.0252s0022, Kalax.0252s0023, Kalax.0252s0030, Kalax.0252s0032, Kalax.0252s0033, Kalax.0252s0036, Kalax.0252s0039, Kalax.0252s0040, Kalax.0252s0043, Kalax.0253s0001, Kalax.0253s0018, Kalax.0253s0032,
Kalax.0253s0044, Kalax.0253s0046, Kalax.0253s0049, Kalax.0253s0054, Kalax.0253s0055, Kalax.0253s0060, Kalax.0253s0061, Kalax.0253s0064, Kalax.0254s0001, Kalax.0254s0003, Kalax.0254s0004, Kalax.0254s0014, Kalax.0254s0021, Kalax.0254s0024, Kalax.0254s0030, Kalax.0254s0032, Kalax.0254s0040, Kalax.0255s0010, Kalax.0255s0022, Kalax.0255s0023, Kalax.0255s0038, Kalax.0255s0042, Kalax.0255s0052, Kalax.0256s0007, Kalax.0256s0009,
Kalax.0256s0010, Kalax.0256s0016, Kalax.0256s0024, Kalax.0256s0026, Kalax.0256s0029, Kalax.0256s0034, Kalax.0256s0036, Kalax.0256s0041, Kalax.0256s0046, Kalax.0257s0005, Kalax.0257s0013, Kalax.0257s0015, Kalax.0257s0016, Kalax.0257s0019, Kalax.0257s0028, Kalax.0258s0013, Kalax.0258s0015, Kalax.0258s0017, Kalax.0258s0022, Kalax.0258s0029, Kalax.0258s0030, Kalax.0258s0036, Kalax.0258s0041, Kalax.0258s0042, Kalax.0258s0043,
Kalax.0258s0048, Kalax.0258s0051, Kalax.0258s0053, Kalax.0258s0056, Kalax.0258s0057, Kalax.0258s0063, Kalax.0258s0064, Kalax.0258s0066, Kalax.0258s0069, Kalax.0258s0072, Kalax.0258s0077, Kalax.0258s0088, Kalax.0259s0011, Kalax.0259s0014, Kalax.0259s0028, Kalax.0259s0034, Kalax.0259s0035, Kalax.0259s0036, Kalax.0259s0038, Kalax.0259s0044, Kalax.0260s0006, Kalax.0260s0013, Kalax.0260s0016, Kalax.0260s0018, Kalax.0260s0021,
Kalax.0260s0023, Kalax.0260s0027, Kalax.0260s0028, Kalax.0261s0003, Kalax.0261s0006, Kalax.0261s0009, Kalax.0261s0010, Kalax.0261s0012, Kalax.0261s0022, Kalax.0261s0024, Kalax.0261s0025, Kalax.0261s0034, Kalax.0261s0038, Kalax.0262s0001, Kalax.0262s0005, Kalax.0262s0016, Kalax.0262s0019, Kalax.0262s0023, Kalax.0262s0032, Kalax.0262s0034, Kalax.0262s0040, Kalax.0262s0041, Kalax.0262s0051, Kalax.0262s0052, Kalax.0262s0054,
Kalax.0262s0061, Kalax.0263s0001, Kalax.0263s0008, Kalax.0263s0009, Kalax.0263s0010, Kalax.0263s0015, Kalax.0263s0033, Kalax.0263s0045, Kalax.0263s0063, Kalax.0263s0064, Kalax.0263s0065, Kalax.0263s0067, Kalax.0264s0009, Kalax.0264s0011, Kalax.0264s0015, Kalax.0264s0018, Kalax.0264s0019, Kalax.0264s0022, Kalax.0264s0027, Kalax.0264s0028, Kalax.0264s0030, Kalax.0264s0032, Kalax.0264s0037, Kalax.0265s0009, Kalax.0265s0011,
Kalax.0265s0015, Kalax.0265s0031, Kalax.0265s0034, Kalax.0265s0035, Kalax.0265s0052, Kalax.0266s0003, Kalax.0266s0009, Kalax.0266s0022, Kalax.0266s0023, Kalax.0266s0036, Kalax.0266s0045, Kalax.0267s0006, Kalax.0267s0020, Kalax.0267s0027, Kalax.0267s0028, Kalax.0267s0053, Kalax.0267s0056, Kalax.0267s0062, Kalax.0267s0066, Kalax.0267s0068, Kalax.0268s0001, Kalax.0268s0005, Kalax.0268s0006, Kalax.0268s0009, Kalax.0268s0010,
Kalax.0268s0028, Kalax.0268s0033, Kalax.0268s0042, Kalax.0268s0043, Kalax.0268s0055, Kalax.0269s0001, Kalax.0269s0003, Kalax.0269s0009, Kalax.0269s0012, Kalax.0269s0016, Kalax.0269s0023, Kalax.0269s0035, Kalax.0269s0038, Kalax.0270s0012, Kalax.0270s0016, Kalax.0270s0019, Kalax.0270s0020, Kalax.0270s0023, Kalax.0270s0031, Kalax.0270s0032, Kalax.0270s0036, Kalax.0270s0049, Kalax.0270s0052, Kalax.0271s0011, Kalax.0271s0016,
Kalax.0271s0021, Kalax.0271s0024, Kalax.0271s0025, Kalax.0271s0029, Kalax.0271s0031, Kalax.0271s0034, Kalax.0271s0036, Kalax.0272s0004, Kalax.0272s0006, Kalax.0272s0007, Kalax.0272s0008, Kalax.0272s0009, Kalax.0272s0011, Kalax.0272s0020, Kalax.0272s0022, Kalax.0272s0025, Kalax.0272s0026, Kalax.0272s0028, Kalax.0272s0035, Kalax.0272s0040, Kalax.0272s0041, Kalax.0273s0004, Kalax.0273s0008, Kalax.0273s0009, Kalax.0273s0011,
Kalax.0273s0012, Kalax.0273s0017, Kalax.0273s0021, Kalax.0273s0022, Kalax.0273s0029, Kalax.0273s0038, Kalax.0273s0039, Kalax.0273s0045, Kalax.0274s0001, Kalax.0274s0004, Kalax.0274s0007, Kalax.0274s0008, Kalax.0274s0022, Kalax.0274s0025, Kalax.0274s0027, Kalax.0274s0029, Kalax.0274s0033, Kalax.0274s0037, Kalax.0274s0038, Kalax.0275s0011, Kalax.0275s0013, Kalax.0275s0016, Kalax.0275s0022, Kalax.0275s0023, Kalax.0275s0031,
Kalax.0275s0037, Kalax.0275s0038, Kalax.0275s0044, Kalax.0275s0045, Kalax.0275s0050, Kalax.0275s0055, Kalax.0276s0007, Kalax.0276s0027, Kalax.0276s0034, Kalax.0276s0035, Kalax.0276s0042, Kalax.0276s0044, Kalax.0276s0048, Kalax.0277s0002, Kalax.0277s0008, Kalax.0277s0010, Kalax.0277s0015, Kalax.0277s0016, Kalax.0277s0019, Kalax.0277s0025, Kalax.0277s0031, Kalax.0277s0037, Kalax.0277s0038, Kalax.0277s0039, Kalax.0277s0053,
Kalax.0277s0056, Kalax.0278s0005, Kalax.0278s0007, Kalax.0278s0017, Kalax.0278s0023, Kalax.0278s0025, Kalax.0278s0034, Kalax.0278s0040, Kalax.0278s0042, Kalax.0278s0046, Kalax.0278s0054, Kalax.0279s0004, Kalax.0279s0007, Kalax.0279s0011, Kalax.0279s0015, Kalax.0279s0021, Kalax.0279s0031, Kalax.0279s0040, Kalax.0279s0043, Kalax.0279s0048, Kalax.0279s0056, Kalax.0280s0001, Kalax.0280s0005, Kalax.0280s0006, Kalax.0280s0008,
Kalax.0280s0013, Kalax.0280s0023, Kalax.0280s0029, Kalax.0280s0038, Kalax.0280s0039, Kalax.0280s0041, Kalax.0280s0051, Kalax.0281s0002, Kalax.0281s0003, Kalax.0281s0006, Kalax.0281s0009, Kalax.0281s0012, Kalax.0281s0021, Kalax.0281s0023, Kalax.0281s0027, Kalax.0281s0028, Kalax.0281s0030, Kalax.0281s0036, Kalax.0281s0042, Kalax.0282s0002, Kalax.0282s0004, Kalax.0282s0006, Kalax.0282s0008, Kalax.0282s0023, Kalax.0282s0024,
Kalax.0282s0032, Kalax.0282s0035, Kalax.0283s0001, Kalax.0283s0009, Kalax.0283s0011, Kalax.0283s0023, Kalax.0283s0025, Kalax.0283s0027, Kalax.0283s0028, Kalax.0283s0036, Kalax.0283s0042, Kalax.0283s0046, Kalax.0283s0051, Kalax.0283s0053, Kalax.0283s0055, Kalax.0284s0004, Kalax.0284s0015, Kalax.0284s0032, Kalax.0284s0037, Kalax.0284s0038, Kalax.0284s0044, Kalax.0284s0049, Kalax.0285s0004, Kalax.0285s0006, Kalax.0285s0026,
Kalax.0285s0028, Kalax.0285s0038, Kalax.0285s0049, Kalax.0285s0051, Kalax.0285s0054, Kalax.0286s0006, Kalax.0286s0009, Kalax.0286s0018, Kalax.0286s0031, Kalax.0286s0032, Kalax.0286s0033, Kalax.0286s0039, Kalax.0286s0043, Kalax.0287s0014, Kalax.0287s0018, Kalax.0287s0019, Kalax.0287s0027, Kalax.0287s0039, Kalax.0287s0044, Kalax.0287s0046, Kalax.0288s0002, Kalax.0288s0003, Kalax.0288s0006, Kalax.0288s0011, Kalax.0288s0012,
Kalax.0288s0013, Kalax.0288s0015, Kalax.0288s0016, Kalax.0288s0024, Kalax.0288s0030, Kalax.0288s0031, Kalax.0288s0034, Kalax.0288s0035, Kalax.0289s0009, Kalax.0289s0010, Kalax.0289s0011, Kalax.0289s0023, Kalax.0289s0024, Kalax.0289s0026, Kalax.0289s0027, Kalax.0289s0040, Kalax.0289s0046, Kalax.0289s0050, Kalax.0289s0051, Kalax.0289s0052, Kalax.0289s0053, Kalax.0289s0054, Kalax.0289s0058, Kalax.0290s0015, Kalax.0290s0018,
Kalax.0290s0019, Kalax.0290s0040, Kalax.0291s0003, Kalax.0291s0009, Kalax.0291s0014, Kalax.0291s0017, Kalax.0291s0025, Kalax.0291s0028, Kalax.0291s0029, Kalax.0291s0031, Kalax.0291s0035, Kalax.0291s0041, Kalax.0291s0046, Kalax.0291s0048, Kalax.0291s0049, Kalax.0292s0006, Kalax.0292s0007, Kalax.0292s0011, Kalax.0292s0013, Kalax.0292s0016, Kalax.0292s0025, Kalax.0292s0028, Kalax.0292s0033, Kalax.0292s0037, Kalax.0292s0039,
Kalax.0292s0043, Kalax.0292s0049, Kalax.0292s0054, Kalax.0293s0002, Kalax.0293s0007, Kalax.0293s0013, Kalax.0293s0014, Kalax.0293s0017, Kalax.0293s0018, Kalax.0293s0022, Kalax.0293s0025, Kalax.0293s0035, Kalax.0293s0037, Kalax.0293s0042, Kalax.0294s0009, Kalax.0294s0012, Kalax.0294s0013, Kalax.0294s0019, Kalax.0294s0020, Kalax.0294s0025, Kalax.0294s0031, Kalax.0294s0038, Kalax.0295s0001, Kalax.0295s0004, Kalax.0295s0007,
Kalax.0295s0009, Kalax.0295s0018, Kalax.0295s0023, Kalax.0295s0029, Kalax.0296s0002, Kalax.0296s0013, Kalax.0296s0015, Kalax.0296s0017, Kalax.0296s0023, Kalax.0296s0025, Kalax.0296s0027, Kalax.0296s0030, Kalax.0296s0034, Kalax.0296s0038, Kalax.0296s0041, Kalax.0296s0044, Kalax.0297s0005, Kalax.0297s0006, Kalax.0297s0017, Kalax.0297s0018, Kalax.0297s0023, Kalax.0297s0024, Kalax.0297s0031, Kalax.0297s0035, Kalax.0297s0046,
Kalax.0297s0048, Kalax.0297s0049, Kalax.0297s0053, Kalax.0297s0054, Kalax.0297s0055, Kalax.0298s0001, Kalax.0298s0003, Kalax.0298s0022, Kalax.0298s0027, Kalax.0298s0035, Kalax.0298s0036, Kalax.0298s0038, Kalax.0298s0041, Kalax.0298s0048, Kalax.0298s0051, Kalax.0298s0052, Kalax.0298s0058, Kalax.0298s0059, Kalax.0298s0062, Kalax.0298s0063, Kalax.0299s0001, Kalax.0299s0007, Kalax.0299s0008, Kalax.0299s0009, Kalax.0299s0011,
Kalax.0299s0023, Kalax.0299s0031, Kalax.0299s0036, Kalax.0300s0012, Kalax.0300s0018, Kalax.0300s0019, Kalax.0300s0021, Kalax.0300s0022, Kalax.0300s0024, Kalax.0300s0025, Kalax.0300s0028, Kalax.0300s0029, Kalax.0300s0030, Kalax.0300s0031, Kalax.0300s0038, Kalax.0300s0041, Kalax.0300s0045, Kalax.0300s0048, Kalax.0300s0054, Kalax.0301s0005, Kalax.0301s0007, Kalax.0301s0016, Kalax.0301s0019, Kalax.0301s0022, Kalax.0301s0036,
Kalax.0301s0038, Kalax.0302s0010, Kalax.0302s0011, Kalax.0302s0016, Kalax.0302s0023, Kalax.0302s0024, Kalax.0302s0030, Kalax.0302s0043, Kalax.0302s0044, Kalax.0303s0007, Kalax.0303s0009, Kalax.0303s0014, Kalax.0303s0017, Kalax.0303s0021, Kalax.0303s0026, Kalax.0303s0031, Kalax.0303s0037, Kalax.0303s0041, Kalax.0303s0046, Kalax.0303s0049, Kalax.0304s0001, Kalax.0304s0009, Kalax.0304s0011, Kalax.0304s0012, Kalax.0304s0013,
Kalax.0304s0014, Kalax.0304s0024, Kalax.0304s0028, Kalax.0304s0035, Kalax.0304s0041, Kalax.0304s0042, Kalax.0304s0044, Kalax.0304s0046, Kalax.0304s0048, Kalax.0305s0011, Kalax.0305s0014, Kalax.0305s0015, Kalax.0305s0017, Kalax.0305s0019, Kalax.0305s0021, Kalax.0305s0022, Kalax.0305s0026, Kalax.0305s0027, Kalax.0305s0032, Kalax.0305s0033, Kalax.0305s0036, Kalax.0305s0038, Kalax.0305s0041, Kalax.0305s0042, Kalax.0305s0045,
Kalax.0305s0046, Kalax.0305s0047, Kalax.0306s0002, Kalax.0306s0006, Kalax.0306s0008, Kalax.0306s0012, Kalax.0306s0013, Kalax.0306s0014, Kalax.0306s0017, Kalax.0306s0018, Kalax.0306s0026, Kalax.0306s0032, Kalax.0306s0033, Kalax.0306s0034, Kalax.0307s0001, Kalax.0307s0003, Kalax.0307s0010, Kalax.0307s0013, Kalax.0307s0015, Kalax.0307s0017, Kalax.0307s0021, Kalax.0307s0022, Kalax.0307s0025, Kalax.0307s0029, Kalax.0307s0031,
Kalax.0307s0034, Kalax.0307s0046, Kalax.0307s0047, Kalax.0307s0049, Kalax.0308s0001, Kalax.0308s0007, Kalax.0308s0008, Kalax.0308s0013, Kalax.0308s0015, Kalax.0308s0017, Kalax.0308s0022, Kalax.0308s0024, Kalax.0308s0029, Kalax.0308s0035, Kalax.0309s0001, Kalax.0309s0007, Kalax.0309s0013, Kalax.0309s0016, Kalax.0309s0017, Kalax.0309s0033, Kalax.0309s0040, Kalax.0310s0002, Kalax.0310s0005, Kalax.0310s0015, Kalax.0310s0017,
Kalax.0310s0018, Kalax.0310s0023, Kalax.0310s0027, Kalax.0310s0040, Kalax.0310s0049, Kalax.0310s0058, Kalax.0310s0062, Kalax.0310s0063, Kalax.0310s0064, Kalax.0310s0065, Kalax.0310s0066, Kalax.0310s0068, Kalax.0310s0071, Kalax.0310s0072, Kalax.0310s0073, Kalax.0311s0003, Kalax.0311s0004, Kalax.0311s0008, Kalax.0311s0010, Kalax.0311s0011, Kalax.0311s0018, Kalax.0311s0027, Kalax.0311s0043, Kalax.0311s0046, Kalax.0311s0048,
Kalax.0311s0054, Kalax.0312s0001, Kalax.0312s0004, Kalax.0312s0006, Kalax.0312s0007, Kalax.0312s0009, Kalax.0312s0012, Kalax.0312s0016, Kalax.0312s0019, Kalax.0312s0032, Kalax.0313s0001, Kalax.0313s0007, Kalax.0313s0009, Kalax.0313s0012, Kalax.0313s0014, Kalax.0313s0015, Kalax.0313s0017, Kalax.0313s0037, Kalax.0313s0038, Kalax.0314s0002, Kalax.0314s0006, Kalax.0314s0008, Kalax.0314s0010, Kalax.0314s0014, Kalax.0314s0017,
Kalax.0314s0018, Kalax.0314s0026, Kalax.0314s0031, Kalax.0314s0032, Kalax.0314s0034, Kalax.0314s0035, Kalax.0314s0036, Kalax.0315s0002, Kalax.0315s0012, Kalax.0315s0013, Kalax.0315s0017, Kalax.0315s0028, Kalax.0315s0029, Kalax.0315s0030, Kalax.0315s0033, Kalax.0316s0010, Kalax.0316s0020, Kalax.0316s0021, Kalax.0316s0028, Kalax.0316s0029, Kalax.0316s0030, Kalax.0316s0036, Kalax.0317s0013, Kalax.0317s0014, Kalax.0317s0016,
Kalax.0317s0017, Kalax.0317s0018, Kalax.0317s0019, Kalax.0317s0024, Kalax.0317s0025, Kalax.0317s0034, Kalax.0317s0036, Kalax.0317s0041, Kalax.0318s0004, Kalax.0318s0013, Kalax.0318s0025, Kalax.0318s0037, Kalax.0319s0007, Kalax.0319s0009, Kalax.0319s0010, Kalax.0319s0011, Kalax.0319s0013, Kalax.0319s0038, Kalax.0319s0048, Kalax.0319s0055, Kalax.0320s0005, Kalax.0320s0009, Kalax.0320s0019, Kalax.0320s0024, Kalax.0320s0028,
Kalax.0320s0042, Kalax.0320s0046, Kalax.0320s0047, Kalax.0321s0001, Kalax.0321s0002, Kalax.0321s0003, Kalax.0321s0007, Kalax.0321s0009, Kalax.0321s0013, Kalax.0321s0022, Kalax.0321s0023, Kalax.0321s0024, Kalax.0321s0037, Kalax.0321s0042, Kalax.0321s0045, Kalax.0322s0002, Kalax.0322s0006, Kalax.0322s0007, Kalax.0322s0021, Kalax.0322s0035, Kalax.0322s0041, Kalax.0322s0047, Kalax.0322s0054, Kalax.0323s0006, Kalax.0323s0014,
Kalax.0323s0019, Kalax.0323s0022, Kalax.0323s0027, Kalax.0324s0002, Kalax.0324s0006, Kalax.0324s0009, Kalax.0324s0011, Kalax.0324s0022, Kalax.0324s0023, Kalax.0324s0024, Kalax.0324s0033, Kalax.0325s0001, Kalax.0325s0004, Kalax.0325s0014, Kalax.0325s0019, Kalax.0325s0022, Kalax.0325s0024, Kalax.0325s0025, Kalax.0326s0016, Kalax.0326s0023, Kalax.0326s0026, Kalax.0326s0027, Kalax.0326s0031, Kalax.0326s0032, Kalax.0326s0035,
Kalax.0327s0013, Kalax.0327s0016, Kalax.0327s0019, Kalax.0327s0020, Kalax.0327s0023, Kalax.0327s0024, Kalax.0327s0026, Kalax.0327s0027, Kalax.0327s0040, Kalax.0327s0056, Kalax.0328s0001, Kalax.0328s0003, Kalax.0328s0016, Kalax.0328s0022, Kalax.0328s0041, Kalax.0328s0047, Kalax.0328s0049, Kalax.0329s0004, Kalax.0329s0009, Kalax.0329s0025, Kalax.0329s0032, Kalax.0329s0034, Kalax.0329s0037, Kalax.0329s0038, Kalax.0329s0044,
Kalax.0329s0052, Kalax.0329s0054, Kalax.0329s0055, Kalax.0329s0057, Kalax.0329s0059, Kalax.0329s0060, Kalax.0330s0004, Kalax.0330s0013, Kalax.0330s0017, Kalax.0330s0019, Kalax.0330s0020, Kalax.0330s0022, Kalax.0330s0023, Kalax.0330s0032, Kalax.0330s0035, Kalax.0330s0036, Kalax.0330s0039, Kalax.0330s0041, Kalax.0331s0009, Kalax.0331s0011, Kalax.0331s0023, Kalax.0331s0029, Kalax.0331s0035, Kalax.0331s0036, Kalax.0332s0004,
Kalax.0332s0006, Kalax.0332s0007, Kalax.0332s0008, Kalax.0332s0011, Kalax.0332s0012, Kalax.0332s0018, Kalax.0332s0019, Kalax.0332s0022, Kalax.0332s0026, Kalax.0332s0028, Kalax.0333s0001, Kalax.0333s0004, Kalax.0333s0006, Kalax.0333s0007, Kalax.0333s0008, Kalax.0333s0010, Kalax.0333s0011, Kalax.0333s0013, Kalax.0333s0015, Kalax.0333s0016, Kalax.0333s0019, Kalax.0333s0023, Kalax.0333s0027, Kalax.0333s0030, Kalax.0333s0032,
Kalax.0333s0038, Kalax.0333s0040, Kalax.0333s0043, Kalax.0333s0045, Kalax.0333s0048, Kalax.0333s0056, Kalax.0333s0064, Kalax.0334s0007, Kalax.0334s0009, Kalax.0334s0011, Kalax.0334s0026, Kalax.0334s0031, Kalax.0334s0032, Kalax.0334s0049, Kalax.0335s0001, Kalax.0335s0004, Kalax.0335s0005, Kalax.0335s0006, Kalax.0335s0011, Kalax.0335s0012, Kalax.0335s0014, Kalax.0335s0017, Kalax.0335s0033, Kalax.0335s0043, Kalax.0336s0004,
Kalax.0336s0006, Kalax.0336s0008, Kalax.0336s0044, Kalax.0337s0007, Kalax.0337s0010, Kalax.0337s0017, Kalax.0337s0019, Kalax.0337s0029, Kalax.0337s0031, Kalax.0337s0033, Kalax.0338s0001, Kalax.0338s0015, Kalax.0338s0017, Kalax.0338s0020, Kalax.0339s0006, Kalax.0339s0011, Kalax.0339s0026, Kalax.0340s0001, Kalax.0340s0005, Kalax.0340s0009, Kalax.0340s0010, Kalax.0340s0022, Kalax.0340s0031, Kalax.0340s0036, Kalax.0341s0005,
Kalax.0341s0007, Kalax.0341s0008, Kalax.0341s0009, Kalax.0341s0011, Kalax.0341s0022, Kalax.0341s0030, Kalax.0341s0040, Kalax.0341s0042, Kalax.0341s0043, Kalax.0341s0044, Kalax.0342s0002, Kalax.0342s0015, Kalax.0342s0023, Kalax.0342s0026, Kalax.0342s0027, Kalax.0342s0030, Kalax.0342s0033, Kalax.0342s0040, Kalax.0342s0041, Kalax.0343s0004, Kalax.0343s0007, Kalax.0343s0011, Kalax.0343s0016, Kalax.0343s0018, Kalax.0343s0021,
Kalax.0343s0022, Kalax.0343s0027, Kalax.0344s0002, Kalax.0344s0003, Kalax.0344s0007, Kalax.0344s0008, Kalax.0344s0009, Kalax.0344s0016, Kalax.0344s0017, Kalax.0344s0018, Kalax.0344s0020, Kalax.0344s0021, Kalax.0345s0003, Kalax.0345s0004, Kalax.0345s0008, Kalax.0345s0011, Kalax.0345s0015, Kalax.0345s0016, Kalax.0345s0031, Kalax.0345s0042, Kalax.0345s0045, Kalax.0346s0001, Kalax.0346s0005, Kalax.0346s0007, Kalax.0346s0015,
Kalax.0346s0016, Kalax.0346s0035, Kalax.0347s0001, Kalax.0347s0008, Kalax.0347s0009, Kalax.0347s0015, Kalax.0347s0032, Kalax.0347s0034, Kalax.0347s0037, Kalax.0347s0042, Kalax.0347s0048, Kalax.0347s0049, Kalax.0348s0001, Kalax.0348s0004, Kalax.0348s0020, Kalax.0348s0022, Kalax.0348s0027, Kalax.0348s0028, Kalax.0348s0032, Kalax.0348s0033, Kalax.0349s0001, Kalax.0349s0007, Kalax.0349s0010, Kalax.0349s0018, Kalax.0349s0020,
Kalax.0349s0025, Kalax.0349s0029, Kalax.0349s0035, Kalax.0349s0038, Kalax.0349s0040, Kalax.0349s0041, Kalax.0349s0042, Kalax.0350s0008, Kalax.0350s0013, Kalax.0350s0014, Kalax.0350s0024, Kalax.0350s0026, Kalax.0351s0008, Kalax.0351s0010, Kalax.0351s0012, Kalax.0351s0013, Kalax.0351s0018, Kalax.0351s0025, Kalax.0351s0030, Kalax.0351s0041, Kalax.0351s0043, Kalax.0351s0049, Kalax.0351s0056, Kalax.0352s0012, Kalax.0352s0015,
Kalax.0352s0023, Kalax.0352s0025, Kalax.0352s0040, Kalax.0352s0043, Kalax.0352s0049, Kalax.0352s0051, Kalax.0352s0060, Kalax.0353s0001, Kalax.0353s0005, Kalax.0353s0007, Kalax.0353s0008, Kalax.0353s0009, Kalax.0353s0011, Kalax.0353s0015, Kalax.0353s0016, Kalax.0353s0029, Kalax.0354s0006, Kalax.0354s0012, Kalax.0354s0013, Kalax.0354s0019, Kalax.0354s0020, Kalax.0354s0021, Kalax.0354s0025, Kalax.0354s0027, Kalax.0354s0030,
Kalax.0354s0040, Kalax.0354s0041, Kalax.0355s0001, Kalax.0355s0003, Kalax.0355s0004, Kalax.0355s0006, Kalax.0355s0017, Kalax.0355s0023, Kalax.0355s0027, Kalax.0355s0029, Kalax.0356s0008, Kalax.0356s0016, Kalax.0356s0017, Kalax.0356s0037, Kalax.0356s0039, Kalax.0357s0001, Kalax.0357s0002, Kalax.0357s0004, Kalax.0357s0006, Kalax.0357s0013, Kalax.0357s0015, Kalax.0357s0016, Kalax.0357s0026, Kalax.0358s0008, Kalax.0358s0010,
Kalax.0358s0019, Kalax.0358s0028, Kalax.0358s0034, Kalax.0359s0002, Kalax.0359s0003, Kalax.0359s0007, Kalax.0359s0020, Kalax.0359s0023, Kalax.0360s0016, Kalax.0360s0019, Kalax.0360s0022, Kalax.0360s0033, Kalax.0360s0036, Kalax.0360s0047, Kalax.0360s0051, Kalax.0360s0055, Kalax.0360s0058, Kalax.0361s0004, Kalax.0361s0009, Kalax.0361s0010, Kalax.0361s0011, Kalax.0361s0013, Kalax.0361s0015, Kalax.0361s0027, Kalax.0361s0029,
Kalax.0361s0031, Kalax.0361s0037, Kalax.0361s0045, Kalax.0361s0046, Kalax.0362s0003, Kalax.0362s0005, Kalax.0362s0009, Kalax.0362s0012, Kalax.0362s0023, Kalax.0362s0024, Kalax.0362s0029, Kalax.0362s0032, Kalax.0362s0037, Kalax.0363s0001, Kalax.0363s0005, Kalax.0363s0007, Kalax.0363s0014, Kalax.0363s0017, Kalax.0363s0019, Kalax.0363s0022, Kalax.0363s0027, Kalax.0363s0037, Kalax.0364s0004, Kalax.0364s0018, Kalax.0364s0022,
Kalax.0364s0032, Kalax.0364s0033, Kalax.0365s0001, Kalax.0365s0007, Kalax.0365s0008, Kalax.0365s0009, Kalax.0365s0013, Kalax.0365s0016, Kalax.0365s0022, Kalax.0365s0026, Kalax.0366s0002, Kalax.0366s0004, Kalax.0366s0006, Kalax.0366s0010, Kalax.0366s0013, Kalax.0366s0014, Kalax.0366s0019, Kalax.0366s0027, Kalax.0366s0029, Kalax.0366s0033, Kalax.0366s0038, Kalax.0366s0042, Kalax.0367s0004, Kalax.0367s0007, Kalax.0367s0010,
Kalax.0368s0004, Kalax.0368s0023, Kalax.0368s0027, Kalax.0368s0030, Kalax.0368s0038, Kalax.0369s0005, Kalax.0369s0006, Kalax.0369s0012, Kalax.0369s0021, Kalax.0369s0027, Kalax.0369s0042, Kalax.0369s0043, Kalax.0369s0044, Kalax.0370s0006, Kalax.0370s0008, Kalax.0370s0009, Kalax.0370s0011, Kalax.0370s0019, Kalax.0370s0023, Kalax.0370s0027, Kalax.0370s0030, Kalax.0371s0002, Kalax.0371s0008, Kalax.0371s0012, Kalax.0371s0016,
Kalax.0371s0017, Kalax.0371s0021, Kalax.0371s0022, Kalax.0371s0033, Kalax.0371s0034, Kalax.0371s0036, Kalax.0371s0039, Kalax.0371s0044, Kalax.0371s0045, Kalax.0371s0047, Kalax.0371s0054, Kalax.0371s0059, Kalax.0372s0001, Kalax.0372s0008, Kalax.0372s0015, Kalax.0372s0018, Kalax.0372s0024, Kalax.0372s0025, Kalax.0372s0027, Kalax.0372s0035, Kalax.0373s0006, Kalax.0373s0012, Kalax.0373s0016, Kalax.0373s0021, Kalax.0373s0024,
Kalax.0373s0029, Kalax.0373s0030, Kalax.0373s0034, Kalax.0374s0002, Kalax.0374s0004, Kalax.0374s0008, Kalax.0374s0010, Kalax.0374s0012, Kalax.0374s0014, Kalax.0374s0016, Kalax.0374s0017, Kalax.0374s0021, Kalax.0374s0025, Kalax.0374s0029, Kalax.0375s0002, Kalax.0375s0004, Kalax.0375s0006, Kalax.0375s0013, Kalax.0375s0014, Kalax.0375s0020, Kalax.0375s0022, Kalax.0375s0026, Kalax.0375s0039, Kalax.0375s0040, Kalax.0375s0056,
Kalax.0375s0059, Kalax.0376s0012, Kalax.0376s0014, Kalax.0376s0020, Kalax.0377s0004, Kalax.0377s0007, Kalax.0377s0008, Kalax.0377s0026, Kalax.0377s0030, Kalax.0377s0033, Kalax.0377s0036, Kalax.0377s0043, Kalax.0377s0045, Kalax.0377s0046, Kalax.0378s0001, Kalax.0378s0004, Kalax.0378s0010, Kalax.0378s0013, Kalax.0378s0021, Kalax.0379s0003, Kalax.0379s0004, Kalax.0379s0005, Kalax.0379s0007, Kalax.0379s0012, Kalax.0379s0016,
Kalax.0379s0025, Kalax.0380s0001, Kalax.0380s0009, Kalax.0380s0014, Kalax.0380s0017, Kalax.0380s0019, Kalax.0380s0024, Kalax.0380s0031, Kalax.0381s0003, Kalax.0381s0011, Kalax.0381s0016, Kalax.0381s0018, Kalax.0381s0020, Kalax.0382s0005, Kalax.0382s0014, Kalax.0382s0017, Kalax.0382s0020, Kalax.0382s0021, Kalax.0382s0022, Kalax.0382s0028, Kalax.0382s0031, Kalax.0383s0018, Kalax.0383s0020, Kalax.0383s0027, Kalax.0383s0028,
Kalax.0383s0031, Kalax.0383s0032, Kalax.0384s0003, Kalax.0384s0007, Kalax.0384s0013, Kalax.0384s0019, Kalax.0384s0025, Kalax.0384s0026, Kalax.0384s0027, Kalax.0384s0035, Kalax.0384s0036, Kalax.0384s0037, Kalax.0385s0011, Kalax.0385s0013, Kalax.0385s0026, Kalax.0385s0035, Kalax.0385s0037, Kalax.0385s0041, Kalax.0385s0042, Kalax.0385s0045, Kalax.0385s0046, Kalax.0385s0048, Kalax.0386s0018, Kalax.0386s0019, Kalax.0386s0025,
Kalax.0386s0029, Kalax.0386s0032, Kalax.0387s0008, Kalax.0387s0011, Kalax.0387s0032, Kalax.0387s0041, Kalax.0388s0001, Kalax.0388s0003, Kalax.0388s0004, Kalax.0388s0005, Kalax.0388s0006, Kalax.0388s0021, Kalax.0388s0025, Kalax.0388s0028, Kalax.0388s0031, Kalax.0388s0035, Kalax.0388s0036, Kalax.0388s0037, Kalax.0388s0038, Kalax.0388s0040, Kalax.0388s0041, Kalax.0389s0003, Kalax.0389s0009, Kalax.0389s0014, Kalax.0389s0021,
Kalax.0389s0024, Kalax.0389s0032, Kalax.0390s0001, Kalax.0390s0003, Kalax.0390s0004, Kalax.0390s0006, Kalax.0390s0017, Kalax.0390s0018, Kalax.0390s0019, Kalax.0390s0027, Kalax.0391s0009, Kalax.0391s0011, Kalax.0391s0012, Kalax.0391s0016, Kalax.0391s0023, Kalax.0391s0026, Kalax.0391s0027, Kalax.0391s0030, Kalax.0391s0031, Kalax.0392s0003, Kalax.0392s0008, Kalax.0392s0009, Kalax.0392s0018, Kalax.0392s0019, Kalax.0392s0020,
Kalax.0392s0027, Kalax.0393s0003, Kalax.0393s0005, Kalax.0393s0011, Kalax.0393s0014, Kalax.0393s0017, Kalax.0393s0020, Kalax.0393s0024, Kalax.0393s0033, Kalax.0393s0036, Kalax.0393s0039, Kalax.0394s0008, Kalax.0394s0012, Kalax.0394s0013, Kalax.0394s0024, Kalax.0394s0025, Kalax.0394s0036, Kalax.0394s0041, Kalax.0394s0042, Kalax.0394s0043, Kalax.0394s0045, Kalax.0395s0008, Kalax.0395s0009, Kalax.0395s0010, Kalax.0395s0012,
Kalax.0395s0013, Kalax.0395s0021, Kalax.0395s0023, Kalax.0395s0027, Kalax.0395s0032, Kalax.0396s0001, Kalax.0396s0003, Kalax.0396s0019, Kalax.0396s0025, Kalax.0396s0026, Kalax.0396s0030, Kalax.0396s0035, Kalax.0396s0045, Kalax.0396s0048, Kalax.0396s0049, Kalax.0397s0002, Kalax.0397s0005, Kalax.0397s0007, Kalax.0397s0016, Kalax.0397s0022, Kalax.0397s0034, Kalax.0398s0012, Kalax.0398s0013, Kalax.0398s0014, Kalax.0398s0015,
Kalax.0398s0016, Kalax.0398s0021, Kalax.0398s0024, Kalax.0398s0026, Kalax.0398s0033, Kalax.0398s0034, Kalax.0399s0011, Kalax.0399s0019, Kalax.0399s0021, Kalax.0399s0022, Kalax.0399s0023, Kalax.0399s0025, Kalax.0399s0026, Kalax.0399s0028, Kalax.0399s0032, Kalax.0399s0042, Kalax.0399s0043, Kalax.0400s0003, Kalax.0400s0005, Kalax.0400s0008, Kalax.0400s0009, Kalax.0400s0011, Kalax.0400s0013, Kalax.0400s0022, Kalax.0400s0024,
Kalax.0400s0026, Kalax.0400s0029, Kalax.0400s0030, Kalax.0401s0002, Kalax.0401s0007, Kalax.0401s0010, Kalax.0401s0012, Kalax.0401s0015, Kalax.0401s0017, Kalax.0402s0006, Kalax.0402s0017, Kalax.0402s0019, Kalax.0402s0021, Kalax.0402s0022, Kalax.0402s0027, Kalax.0402s0029, Kalax.0402s0041, Kalax.0403s0020, Kalax.0403s0030, Kalax.0403s0035, Kalax.0403s0038, Kalax.0403s0040, Kalax.0403s0041, Kalax.0403s0042, Kalax.0404s0016,
Kalax.0405s0011, Kalax.0405s0019, Kalax.0405s0020, Kalax.0406s0017, Kalax.0406s0018, Kalax.0406s0027, Kalax.0406s0028, Kalax.0407s0003, Kalax.0407s0009, Kalax.0407s0012, Kalax.0407s0014, Kalax.0407s0016, Kalax.0407s0023, Kalax.0407s0024, Kalax.0407s0025, Kalax.0407s0029, Kalax.0407s0032, Kalax.0407s0040, Kalax.0407s0041, Kalax.0407s0045, Kalax.0407s0047, Kalax.0408s0020, Kalax.0408s0022, Kalax.0408s0025, Kalax.0408s0027,
Kalax.0408s0029, Kalax.0408s0035, Kalax.0408s0036, Kalax.0408s0037, Kalax.0408s0045, Kalax.0408s0046, Kalax.0409s0002, Kalax.0409s0003, Kalax.0409s0010, Kalax.0409s0012, Kalax.0409s0014, Kalax.0409s0016, Kalax.0409s0017, Kalax.0409s0019, Kalax.0409s0021, Kalax.0409s0022, Kalax.0409s0025, Kalax.0409s0029, Kalax.0409s0030, Kalax.0409s0033, Kalax.0409s0035, Kalax.0409s0039, Kalax.0410s0006, Kalax.0410s0013, Kalax.0410s0019,
Kalax.0410s0023, Kalax.0410s0027, Kalax.0410s0032, Kalax.0410s0036, Kalax.0410s0037, Kalax.0410s0040, Kalax.0410s0041, Kalax.0411s0001, Kalax.0411s0003, Kalax.0411s0005, Kalax.0411s0007, Kalax.0411s0009, Kalax.0411s0012, Kalax.0411s0018, Kalax.0411s0019, Kalax.0411s0027, Kalax.0411s0029, Kalax.0411s0033, Kalax.0411s0034, Kalax.0411s0035, Kalax.0412s0004, Kalax.0412s0006, Kalax.0412s0007, Kalax.0412s0009, Kalax.0412s0012,
Kalax.0413s0001, Kalax.0413s0004, Kalax.0413s0005, Kalax.0413s0007, Kalax.0413s0024, Kalax.0413s0028, Kalax.0413s0029, Kalax.0413s0034, Kalax.0413s0035, Kalax.0414s0001, Kalax.0414s0003, Kalax.0414s0012, Kalax.0414s0015, Kalax.0414s0016, Kalax.0414s0025, Kalax.0414s0026, Kalax.0414s0027, Kalax.0414s0028, Kalax.0414s0029, Kalax.0414s0033, Kalax.0414s0034, Kalax.0415s0002, Kalax.0415s0009, Kalax.0415s0010, Kalax.0415s0016,
Kalax.0415s0023, Kalax.0415s0025, Kalax.0415s0030, Kalax.0415s0033, Kalax.0416s0005, Kalax.0416s0009, Kalax.0416s0011, Kalax.0416s0017, Kalax.0416s0018, Kalax.0416s0020, Kalax.0416s0025, Kalax.0416s0027, Kalax.0416s0030, Kalax.0416s0034, Kalax.0417s0014, Kalax.0417s0019, Kalax.0417s0028, Kalax.0417s0029, Kalax.0417s0031, Kalax.0417s0036, Kalax.0417s0039, Kalax.0418s0003, Kalax.0418s0005, Kalax.0418s0006, Kalax.0418s0007,
Kalax.0418s0010, Kalax.0418s0022, Kalax.0418s0027, Kalax.0418s0029, Kalax.0418s0030, Kalax.0418s0031, Kalax.0419s0012, Kalax.0419s0013, Kalax.0419s0014, Kalax.0419s0021, Kalax.0419s0023, Kalax.0419s0028, Kalax.0419s0030, Kalax.0419s0034, Kalax.0420s0003, Kalax.0420s0005, Kalax.0420s0014, Kalax.0420s0016, Kalax.0420s0018, Kalax.0420s0019, Kalax.0420s0037, Kalax.0420s0040, Kalax.0420s0041, Kalax.0420s0045, Kalax.0420s0049

Regulon: Kalax.0099s0074 targets
